A KEGG organism pathway
Organism: Alkalicoccus halolimnae (Prokaryotes > Bacteria > Bacilli > Alkalicoccus)
Projected from a reference pathway through KEGG orthologs, so not all of it need apply to this organism.

## Genes
- FTX54_003360: transporter substrate-binding domain-containing protein [K02424]
- rpoD (FTX54_007050): RNA polymerase sigma factor RpoD [K03086]
- rpoN (FTX54_013930): RNA polymerase factor sigma-54 [K03092]

This pathway is Flagellar assembly - Alkalicoccus halolimnae.
KEGG pathway ahal02040
Class: Cellular Processes > Cell motility
